Organism: Bradyrhizobium rifense. Proteins placed by automatic annotation (unreviewed entries).

Sub-pathway: N(2)-acetyl-L-ornithine from L-glutamate
Step 1 of 4: amino-acid N-acetyltransferase (EC 2.3.1.1); glutamate N-acetyltransferase (EC 2.3.1.35). Genes: argJ (FXB40_40275, A0A5D3K845)
  L-glutamate + acetyl-CoA = N-acetyl-L-glutamate + CoA + H(+) [RHEA:24292]
  N(2)-acetyl-L-ornithine + L-glutamate = N-acetyl-L-glutamate + L-ornithine [RHEA:15349]
Step 2 of 4: acetylglutamate kinase (EC 2.7.2.8). Genes: argB (FXB40_31130, A0A5D3K4Y5)
  N-acetyl-L-glutamate + ATP = N-acetyl-L-glutamyl 5-phosphate + ADP [RHEA:14629]
Step 3 of 4: N-acetyl-gamma-glutamyl-phosphate reductase (EC 1.2.1.38). Genes: argC (FXB40_25965, A0A5D3K9G9)
  N-acetyl-L-glutamate 5-semialdehyde + phosphate + NADP(+) = N-acetyl-L-glutamyl 5-phosphate + NADPH + H(+) [RHEA:21588]
Step 4 of 4: acetylornithine transaminase (EC 2.6.1.11). Genes: argD (FXB40_46915, A0A5D3JY89), argD (FXB40_13355, A0A5D3KGG7)
  N(2)-acetyl-L-ornithine + 2-oxoglutarate = N-acetyl-L-glutamate 5-semialdehyde + L-glutamate [RHEA:18049]

Sub-pathway: carbamoyl phosphate from bicarbonate
Step 1 of 1: carbamoyl-phosphate synthase (glutamine-hydrolyzing) (EC 6.3.5.5). Genes: carA (FXB40_03900, A0A5D3KUE1)
  hydrogencarbonate + L-glutamine + 2 ATP + H2O = carbamoyl phosphate + L-glutamate + 2 ADP + phosphate + 2 H(+) [RHEA:18633]
  L-glutamine + H2O = L-glutamate + NH4(+) [RHEA:15889]
Step 1 of 1: carbamoyl-phosphate synthase (glutamine-hydrolyzing) (EC 6.3.5.5); carbamoyl-phosphate synthase (ammonia) (EC 6.3.4.16). Genes: carB (FXB40_03930, A0A5D3KPD4)
  hydrogencarbonate + L-glutamine + 2 ATP + H2O = carbamoyl phosphate + L-glutamate + 2 ADP + phosphate + 2 H(+) [RHEA:18633]
  hydrogencarbonate + NH4(+) + 2 ATP = carbamoyl phosphate + 2 ADP + phosphate + 2 H(+) [RHEA:18029]

Sub-pathway: L-arginine from L-ornithine and carbamoyl phosphate
Step 2 of 3: argininosuccinate synthase (EC 6.3.4.5). Genes: argG (FXB40_29110, A0A5D3K7D3)
  L-citrulline + L-aspartate + ATP = 2-(N(omega)-L-arginino)succinate + AMP + diphosphate + H(+) [RHEA:10932]
Step 3 of 3: argininosuccinate lyase (EC 4.3.2.1). Genes: argH (FXB40_26110, A0A5D3K8V4)
  2-(N(omega)-L-arginino)succinate = fumarate + L-arginine [RHEA:24020]

Pathway: L-arginine biosynthesis (amino-acid biosynthesis) in Bradyrhizobium rifense.
